Organism: Phyllostachys edulis

Inferred computationally, by protein orthology, from the curated rice pathway; names of forms and residue numbers follow that pathway's proteins.

Steps in order:

Reaction 1: Xylose isomerase
Reaction: D-xylose -> D-xylulose
Location: cytosol
Catalyst: PH01000364G0110, xylose isomerase activity (EC 5.3.1.5)
Where:
  D-xylose = aldehydo-D-xylose
Followed by: step 2

Reaction 2: Xylulokinase
Reaction: ATP + D-xylulose -> ADP + D-xylulose 5-phosphate + H+
Location: cytosol
Catalyst: PH01000436G0640, D-xylulokinase activity (EC 2.7.1.17)

Members (2): PH01000364G0110, PH01000436G0640

These steps make up the pathway: Xylose degradation
Plant Reactome R-PED-1119451

Part of: Carbohydrate metabolism